Organism: Escherichia coli ED1a
Category: Metabolite Pathway / Metabolic
Propagated by homology from SMP0001904

Reactions among these elements:
1. (2Z)-2-hydroxypenta-2,4-dienoate => 2-oxopent-4-enoate
2. 2-Hydroxy-2,4-pentadienoate => 2-oxopent-4-enoate
3. Hydrogen Ion + NADH + Oxygen + 3-(3-Hydroxyphenyl)propanoic acid => 3-(2,3-dihydroxyphenyl)propanoate + Water + NAD; catalysed by 3-(3-hydroxy-phenyl)propionate/3-hydroxycinnamic acid hydroxylase

Proteins:
2,3-dihydroxyphenylpropionate/2,3-dihydroxicinnamic acid 1,2-dioxygenase; 3-phenylpropionate-dihydrodiol/cinnamic acid-dihydrodiol dehydrogenase; 3-phenylpropionate/cinnamic acid dioxygenase ferredoxin subunit; 3-phenylpropionate/cinnamic acid dioxygenase ferredoxin--NAD(+) reductase component; 3-phenylpropionate/cinnamic acid dioxygenase subunit beta; 3-phenylpropionate/cinnamic acid dioxygenase subunit alpha; 2-hydroxy-6-oxononadienedioate/2-hydroxy-6-oxononatrienedioate hydrolase; 2-keto-4-pentenoate hydratase; 4-hydroxy-2-oxovalerate aldolase; Acetaldehyde dehydrogenase; 3-(3-hydroxy-phenyl)propionate/3-hydroxycinnamic acid hydroxylase

Genes in the diagram:
mhpB, hcaB, hcaC, hcaD, hcaF, hcaE, mhpC, mhpD, mhpE, mhpF, mhpA

Compounds and other labels in the diagram:
(2Z)-2-hydroxypenta-2,4-dienoate; 2-Hydroxy-2,4-pentadienoate; 2-Hydroxy-3-(4-hydroxyphenyl)propenoic acid; 2-Hydroxy-6-ketononadienedicarboxylate; 2-Hydroxy-6-ketononatrienedioate; 2-oxopent-4-enoate; 3-(2,3-dihydroxyphenyl)propanoate; 3-(3-Hydroxyphenyl)propanoic acid; 4-hydroxy-2-oxopentanoate; Acetaldehyde; Acetyl-CoA; cis-3-(3-Carboxyethenyl)-3,5-cyclohexadiene-1,2-diol; Coenzyme A; Fumaric acid; Hydrogen Ion; m-Coumaric acid; NAD; NADH; NAD  H+; Oxygen; Pyruvic acid; Succinic acid; trans-Cinnamic acid; Water

Summary:
The pathway starts with trans-cinnamate interacting with a hydrogen ion, an oxygen molecule, and a NADH through a cinnamate dioxygenase resulting in a NAD and a cis-3-(3-Carboxyethenyl)-3,5-cyclohexadiene-1,2-diol which then interact together through a 2,3-dihydroxy-2,3-dihydrophenylpropionate dehydrogenase resulting in the release of a hydrogen ion, an NADH molecule and a 2,3 dihydroxy-trans-cinnamate. The second way by which the 2,3 dihydroxy-trans-cinnamate is acquired is through a 3-hydroxy-trans-cinnamate interacting with a hydrogen ion, a NADH and an oxygen molecule through a 3-(3-hydroxyphenyl)propionate 2-hydroxylase resulting in the release of a NAD molecule, a water molecule and a 2,3-dihydroxy-trans-cinnamate. The compound 2,3 dihydroxy-trans-cinnamate then interacts with an oxygen molecule through a 2,3-dihydroxyphenylpropionate 1,2-dioxygenase resulting in a hydrogen ion and a 2-hydroxy-6-oxonona-2,4,7-triene-1,9-dioate. The latter compound then interacts with a water molecule through a 2-hydroxy-6-oxononatrienedioate hydrolase resulting in a release of a hydrogen ion, a fumarate molecule and (2Z)-2-hydroxypenta-2,4-dienoate. The latter compound reacts spontaneously to isomerize into a 2-oxopent-4-enoate. This compound is then hydrated through a 2-oxopent-4-enoate hydratase resulting in a 4-hydroxy-2-oxopentanoate. This compound then interacts with a 4-hydroxy-2-ketovalerate aldolase resulting in the release of a pyruvate, and an acetaldehyde. The acetaldehyde then interacts with a coenzyme A and a NAD molecule through a acetaldehyde dehydrogenase resulting in a hydrogen ion, a NADH and an acetyl-coa which can be incorporated into the TCA cycle

References:
PMID 8752345, PMID 9098055, PMID 9278503, PMID 9205837, PMID 16738553, PMID 9603882, PMID 9758851

Pathway: 2-Oxopent-4-enoate Metabolism (SMP0473679, PW494598)